A KEGG organism pathway
Organism: Sagittula stellata (Prokaryotes > Bacteria > Alphaproteobacteria > Sagittula)
Derived from the reference map by orthology, which does not show that the pathway is active here.
Only part of this genome's gene assignments is listed here.

## Genes
  mraY (ABFK29_08070): phospho-N-acetylmuramoyl-pentapeptide-transferase [K01000; EC 2.7.8.13]
  alr (ABFK29_13775): alanine racemase [K01775; EC 5.1.1.1]
  murF (ABFK29_08065): UDP-N-acetylmuramoyl-tripeptide--D-alanyl-D-alanine ligase [K01929; EC 6.3.2.10]
  murG (ABFK29_08090): UDP-N-acetylglucosamine--N-acetylmuramyl-(pentapeptide) pyrophosphoryl-undecaprenol N-acetylglucosamine transferase [K02563; EC 2.4.1.227]

This pathway is Vancomycin resistance - Sagittula stellata.
KEGG pathway sstl01502
Class: Human Diseases > Drug resistance: antimicrobial
